AGORA2 Leptotrichia hofstadii DSM 21651: Aminosugar metabolism
Organism: Leptotrichia hofstadii DSM 21651
8 reactions and 10 genes.
Reactions are grouped by the subsystem they have in other AGORA2 strains.

1. N-acetylmannosamine 6-phosphate epimerase, EC 5.1.3.9
   N-acetyl-D-mannosamine 6-phosphate(2-) ⇌ N-acetyl-D-glucosamine 6-phosphate(2-)  (cytoplasm)
   Genes: G402_RS0103155
   MetaNetX MNXR81674

2. N-Acetylglucosamine-6-Phosphate Deacetylase, EC 3.5.1.25
   N-acetyl-D-glucosamine 6-phosphate(2-) + H2O → Acetate + D-Glucosamine 6-phosphate  (cytoplasm)
   Genes: G402_RS0103900
   Rhea 22939; KEGG R02059; MetaNetX MNXR95528

3. Glucosamine-6-Phosphate Deaminase, EC 3.5.99.6
   D-Glucosamine 6-phosphate + H2O → D-Fructose 6-phosphate + Ammonium  (cytoplasm)
   Genes: G402_RS0103895
   Rhea 12175; KEGG R00765; MetaNetX MNXR99905

4. Glutamine-Fructose-6-Phosphate Transaminase, EC 2.6.1.16
   D-Fructose 6-phosphate + L-glutamine → D-Glucosamine 6-phosphate + L-glutamate  (cytoplasm)
   Genes: G402_RS0100365
   MetaNetX MNXR100107

5. UDP-N-Acetylglucosamine Diphosphorylase, EC 2.7.7.23
   N-Acetyl-D-glucosamine 1-phosphate + H+ + UTP → Diphosphate + UDP-N-acetyl-alpha-D-glucosamine(2-)  (cytoplasm)
   Genes: G402_RS0100745 and G402_RS0100745
   MetaNetX MNXR105033

6. UDP-N-Acetylglucosamine 4-Epimerase, EC 5.1.3.7
   UDP-N-acetyl-alpha-D-glucosamine(2-) ⇌ UDP-N-acetyl-D-galactosamine(2-)  (cytoplasm)
   Genes: G402_RS0100690 or G402_RS0102470 or G402_RS0100695
   MetaNetX MNXR55978

7. UDP-N-acetylglucosamine acyltransferase, EC 2.3.1.129
   (R)-3-Hydroxytetradecanoyl-[acyl-carrier protein] + UDP-N-acetyl-alpha-D-glucosamine(2-) ⇌ acyl carrier protein + UDP-3-O-(3-hydroxytetradecanoyl)-N-acetylglucosamine  (cytoplasm)
   Genes: G402_RS0107480
   MetaNetX MNXR38095

8. UDP-N-acetylglucosamine 1-carboxyvinyltransferase (EC 2.5.1.7)
   Phosphoenolpyruvate + UDP-N-acetyl-alpha-D-glucosamine(2-) ⇌ phosphate + UDP-N-acetyl-3-O-(1-carboxyvinyl)-D-glucosamine  (cytoplasm)
   Genes: G402_RS0103295
   MetaNetX MNXR55980

Genes: G402_RS0103900, G402_RS0103155, G402_RS0103895, G402_RS0100365, G402_RS0100690, G402_RS0102470, G402_RS0100695, G402_RS0107480, G402_RS0103295, G402_RS0100745